Ligand: GDF10
Organism: Canis lupus familiaris

Receptors in cell-cell communication lists:
- ACVR1: listed by ConnectomeDB2025; inferred from the human pair; PMID 22155034
- ACVR1B: listed by ConnectomeDB2025; inferred from the human pair; PMID 22155034
- ACVR2A: listed by ConnectomeDB2025; inferred from the human pair; PMID 22155034
- BMPR1A: listed by ConnectomeDB2025; inferred from the human pair; PMID 22155034
- TGFBR1: listed by ConnectomeDB2025; inferred from the human pair; PMID 21518866
- TGFBR2: listed by ConnectomeDB2025; inferred from the human pair; PMID 21518866